Cell cycle organisation > mitosis and meiosis > sister chromatid separation > cohesin regulator complex
Hordeum vulgare, MapMan bin assignment (PLAZA 5.0)

Identifier: 13.3.4.1
Parent bin: Cell cycle organisation > mitosis and meiosis > sister chromatid separation
Child terms with annotated genes: Cell cycle organisation > mitosis and meiosis > sister chromatid separation > cohesin regulator complex > component SMC1/TTN8 (1); Cell cycle organisation > mitosis and meiosis > sister chromatid separation > cohesin regulator complex > component SMC3/TTN7 (3); Cell cycle organisation > mitosis and meiosis > sister chromatid separation > cohesin regulator complex > mitotic-specific Kleisin-type component SCC1 (5); Cell cycle organisation > mitosis and meiosis > sister chromatid separation > cohesin regulator complex > meiotic-specific Kleisin-type component SYN1 (2); Cell cycle organisation > mitosis and meiosis > sister chromatid separation > cohesin regulator complex > component SCC3 (1)

Cell cycle organisation > mitosis and meiosis > sister chromatid separation > cohesin regulator complex > component SMC1/TTN8 (1):
Horvu_MOREX_7H01G383200

Cell cycle organisation > mitosis and meiosis > sister chromatid separation > cohesin regulator complex > component SMC3/TTN7 (3):
Horvu_MOREX_1H01G606100, Horvu_MOREX_1H01G606200, Horvu_MOREX_2H01G643100

Cell cycle organisation > mitosis and meiosis > sister chromatid separation > cohesin regulator complex > mitotic-specific Kleisin-type component SCC1 (5):
Horvu_MOREX_5H01G466400, Horvu_MOREX_1H01G392600, Horvu_MOREX_2H01G509500, Horvu_MOREX_1H01G594500, Horvu_MOREX_3H01G555400

Cell cycle organisation > mitosis and meiosis > sister chromatid separation > cohesin regulator complex > meiotic-specific Kleisin-type component SYN1 (2):
- Horvu_MOREX_1H01G392600
- Horvu_MOREX_1H01G594500

Cell cycle organisation > mitosis and meiosis > sister chromatid separation > cohesin regulator complex > component SCC3 (1):
- Horvu_MOREX_4H01G198900
